Dimethylallyl diphosphate biosynthesis in Campylorhamphus procurvoides

Class: Isoprenoid biosynthesis. Proteins placed by automatic annotation (unreviewed entries).

Sub-pathway: dimethylallyl diphosphate from isopentenyl diphosphate
Step 1 of 1: isopentenyl-diphosphate Delta-isomerase (EC 5.3.3.2). Genes: Idi1 (CAMPRO_R06592, A0A851M8G2)
  isopentenyl diphosphate = dimethylallyl diphosphate [RHEA:23284]
